RNA polymerase - Clostridium baratii
KEGG pathway cbv03020
Organism: Clostridium baratii (Prokaryotes > Bacteria > Clostridia > Clostridium)
Derived from the reference map by orthology, which does not show that the pathway is active here.
Class: Genetic Information Processing > Transcription

[Genes]
* rpoB (U729_1339): DNA-directed RNA polymerase, beta subunit [K03043; EC 2.7.7.6]
* rpoC (U729_1340): DNA-directed RNA polymerase, beta' subunit [K03046; EC 2.7.7.6]
* rpoA (U729_1375): DNA-directed RNA polymerase, alpha subunit [K03040; EC 2.7.7.6]
* rpoZ (U729_2848): DNA-directed RNA polymerase, omega subunit [K03060; EC 2.7.7.6]
